Peptidoglycan biosynthesis in Martinezella miluonensis

Class: Cell wall biogenesis. Proteins placed by automatic annotation (unreviewed entries).

Member: D-alanine--D-alanine ligase (EC 6.3.2.4). Genes: ddl (GA0061102_102642, A0A1C3WCG2), ddl (GA0061102_103128, A0A1C3WJK9)
  2 D-alanine + ATP = D-alanyl-D-alanine + ADP + phosphate + H(+) [RHEA:11224]
Member: UDP-N-acetylmuramate dehydrogenase (EC 1.3.1.98). Genes: murB (GA0061102_103125, A0A1C3WJ89)
  UDP-N-acetyl-alpha-D-muramate + NADP(+) = UDP-N-acetyl-3-O-(1-carboxyvinyl)-alpha-D-glucosamine + NADPH + H(+) [RHEA:12248]
Member: glutamate racemase (EC 5.1.1.3). Genes: murI (GA0061102_103649, A0A1C3WQC7)
  L-glutamate = D-glutamate [RHEA:12813]
Member: UDP-N-acetylmuramoyl-L-alanine--D-glutamate ligase (EC 6.3.2.9). Genes: murD (GA0061102_103121, A0A1C3WJ16)
  UDP-N-acetyl-alpha-D-muramoyl-L-alanine + D-glutamate + ATP = UDP-N-acetyl-alpha-D-muramoyl-L-alanyl-D-glutamate + ADP + phosphate + H(+) [RHEA:16429]
Member: UDP-N-acetylglucosamine 1-carboxyvinyltransferase (EC 2.5.1.7). Genes: murA (GA0061102_101179, A0A1C3VCR9), murA (GA0061102_102647, A0A1C3WB98)
  phosphoenolpyruvate + UDP-N-acetyl-alpha-D-glucosamine = UDP-N-acetyl-3-O-(1-carboxyvinyl)-alpha-D-glucosamine + phosphate [RHEA:18681]
Member: UDP-N-acetylmuramate--L-alanine ligase (EC 6.3.2.8). Genes: murC (GA0061102_103124, A0A1C3WJB6)
  UDP-N-acetyl-alpha-D-muramate + L-alanine + ATP = UDP-N-acetyl-alpha-D-muramoyl-L-alanine + ADP + phosphate + H(+) [RHEA:23372]
Member: UDP-N-acetylmuramoyl-L-alanyl-D-glutamate--2,6-diaminopimelate ligase (EC 6.3.2.13). Genes: murE (GA0061102_103118, A0A1C3WJG2)
  UDP-N-acetyl-alpha-D-muramoyl-L-alanyl-D-glutamate + meso-2,6-diaminopimelate + ATP = UDP-N-acetyl-alpha-D-muramoyl-L-alanyl-gamma-D-glutamyl-meso-2,6-diaminopimelate + ADP + phosphate + H(+) [RHEA:23676]
Member: peptidoglycan glycosyltransferase (EC 2.4.99.28). Genes: GA0061102_1001328 (A0A1C3U187), GA0061102_100477 (A0A1C3UJX9), GA0061102_100655 (A0A1C3UVA5), mtgA (GA0061102_102278, A0A1C3W4W4), GA0061102_106613 (A0A1C3X8C6)
  [GlcNAc-(1->4)-Mur2Ac(oyl-L-Ala-gamma-D-Glu-L-Lys-D-Ala-D-Ala)](n)-di-trans,octa-cis-undecaprenyl diphosphate + beta-D-GlcNAc-(1->4)-Mur2Ac(oyl-L-Ala-gamma-D-Glu-L-Lys-D-Ala-D-Ala)-di-trans,octa-cis-undecaprenyl diphosphate = [GlcNAc-(1->4)-Mur2Ac(oyl-L-Ala-gamma-D-Glu-L-Lys-D-Ala-D-Ala)](n+1)-di-trans,octa-cis-undecaprenyl diphosphate + di-trans,octa-cis-undecaprenyl diphosphate + H(+) [RHEA:23708]
Member: UDP-N-acetylmuramoyl-tripeptide--D-alanyl-D-alanine ligase (EC 6.3.2.10). Genes: murF (GA0061102_103119, A0A1C3WJ00)
  D-alanyl-D-alanine + UDP-N-acetyl-alpha-D-muramoyl-L-alanyl-gamma-D-glutamyl-meso-2,6-diaminopimelate + ATP = UDP-N-acetyl-alpha-D-muramoyl-L-alanyl-gamma-D-glutamyl-meso-2,6-diaminopimeloyl-D-alanyl-D-alanine + ADP + phosphate + H(+) [RHEA:28374]
Member: phospho-N-acetylmuramoyl-pentapeptide-transferase (EC 2.7.8.13). Genes: mraY (GA0061102_103120, A0A1C3WJH2)
  UDP-N-acetyl-alpha-D-muramoyl-L-alanyl-gamma-D-glutamyl-meso-2,6-diaminopimeloyl-D-alanyl-D-alanine + di-trans,octa-cis-undecaprenyl phosphate = di-trans,octa-cis-undecaprenyl diphospho-N-acetyl-alpha-D-muramoyl-L-alanyl-D-glutamyl-meso-2,6-diaminopimeloyl-D-alanyl-D-alanine + UMP [RHEA:28386]
Member: undecaprenyldiphospho-muramoylpentapeptide beta-N-acetylglucosaminyltransferase (EC 2.4.1.227). Genes: murG (GA0061102_103123, A0A1C3WJ28)
  di-trans,octa-cis-undecaprenyl diphospho-N-acetyl-alpha-D-muramoyl-L-alanyl-D-glutamyl-meso-2,6-diaminopimeloyl-D-alanyl-D-alanine + UDP-N-acetyl-alpha-D-glucosamine = di-trans,octa-cis-undecaprenyl diphospho-[N-acetyl-alpha-D-glucosaminyl-(1->4)]-N-acetyl-alpha-D-muramoyl-L-alanyl-D-glutamyl-meso-2,6-diaminopimeloyl-D-alanyl-D-alanine + UDP + H(+) [RHEA:31227]
Other members. Genes: murJ (GA0061102_1001188, A0A1C3TYN4), GA0061102_1003280 (A0A1C3UHI6), GA0061102_100433 (A0A1C3UIY7), GA0061102_1006119 (A0A1C3UWL4), GA0061102_1006118 (A0A1C3UWP5), GA0061102_1008162 (A0A1C3V4G5), GA0061102_101914 (A0A1C3VWS7), GA0061102_102533 (A0A1C3W986), GA0061102_103423 (A0A1C3WNG9), GA0061102_104143 (A0A1C3WUW6), GA0061102_10471 (A0A1C3WYF3), GA0061102_104826 (A0A1C3WZB3), GA0061102_105038 (A0A1C3X0P3), GA0061102_107815 (A0A1C3XBZ1), GA0061102_107814 (A0A1C3XCS5)
